Organism: Lactuca sativa
Source: MapMan bin assignment (PLAZA 5.0)

Genes assigned to this bin (1):
- Lsat_1_v5_gn_4_76761

MapMan bin: Vesicle trafficking > Golgi-ER retrograde trafficking > vesicle tethering > COG tethering complex > component COG2
Identifier: 22.2.3.1.2
Parent bin: Vesicle trafficking > Golgi-ER retrograde trafficking > vesicle tethering > COG tethering complex
